Redox homeostasis > tocopherol biosynthesis > tyrosine aminotransferase
Schrenkiella parvula, MapMan bin assignment (PLAZA 5.0)

Identifier: 10.6.1
Parent bin: Redox homeostasis > tocopherol biosynthesis

Genes assigned to this bin (1):
- Sp6g16050
